Phospholipid metabolism in Jeotgalibacillus campisalis

Class: Lipid metabolism. Proteins placed by automatic annotation (unreviewed entries).

Member: acyl phosphate:glycerol-3-phosphate acyltransferase (EC 2.3.1.275). Genes: plsY (KR50_21410, A0A0C2S1R1), plsY (KR50_20100, A0A0C2VV24), plsY (KR50_02200, A0A0C2W8H6)
  an acyl phosphate + sn-glycerol 3-phosphate = a 1-acyl-sn-glycero-3-phosphate + phosphate [RHEA:34075]
Member: phosphate acyltransferase (EC 2.3.1.274). Genes: plsX (KR50_18480, A0A0C2VTC0)
  a fatty acyl-[ACP] + phosphate = an acyl phosphate + holo-[ACP] [RHEA:42292]
